# Naphthalene degradation - Cellulosilyticum sp. WCF-2
KEGG pathway cew00626
Organism: Cellulosilyticum sp. WCF-2 (Prokaryotes > Bacteria > Clostridia > Cellulosilyticum)
Projected from a reference pathway through KEGG orthologs, so not all of it need apply to this organism.
Class: Metabolism > Xenobiotics biodegradation and metabolism

Reactions:
  1-Hydroxymethylnaphthalene => 1-Naphthaldehyde. 1-Hydroxymethylnaphthalene + NAD+ <=> 1-Naphthaldehyde + NADH + H+ (R06917, EC 1.1.1.1). Catalysed by acetaldehyde dehydrogenase / alcohol dehydrogenase: adhE (EKH84_07060), adhE (EKH84_00725).
  (2-Naphthyl)methanol => 2-Naphthaldehyde. (2-Naphthyl)methanol + NAD+ <=> 2-Naphthaldehyde + NADH + H+ (R06927, EC 1.1.1.1). Catalysed by acetaldehyde dehydrogenase / alcohol dehydrogenase: adhE.
